Organism: Brevundimonas abyssalis TAR-001. Proteins placed by automatic annotation (unreviewed entries).

Sub-pathway: glycine from L-serine
Step 1 of 1: glycine hydroxymethyltransferase (EC 2.1.2.1). Genes: glyA (MBEBAB_1558, A0A8E0NBC5)
  (6R)-5,10-methylene-5,6,7,8-tetrahydrofolate + glycine + H2O = (6S)-5,6,7,8-tetrahydrofolate + L-serine [RHEA:15481]

Pathway: glycine biosynthesis (amino-acid biosynthesis) in Brevundimonas abyssalis TAR-001.
